Propanoyl-CoA degradation in Mycobacterium senuense

Class: Metabolic intermediate metabolism. Proteins placed by automatic annotation (unreviewed entries).

Sub-pathway: succinyl-CoA from propanoyl-CoA
Step 3 of 3: methylmalonyl-CoA mutase (EC 5.4.99.2). Genes: mutA (MSEN_10660, A0A7I9XIS1)
  (R)-methylmalonyl-CoA = succinyl-CoA [RHEA:22888]
